A KEGG organism pathway
Organism: Caldalkalibacillus thermarum (Prokaryotes > Bacteria > Bacilli > Caldalkalibacillus)
Derived from the reference map by orthology, which does not show that the pathway is active here.
Only part of this genome's gene assignments is listed here.

[Reactions]
- Succinate semialdehyde => Succinate. Succinate semialdehyde + NAD+ + H2O <=> Succinate + NADH + H+ (R00713, EC 1.2.1.16). Catalysed by succinate-semialdehyde dehydrogenase / glutarate-semialdehyde dehydrogenase: HUR95_06105.
- Succinate semialdehyde => Succinate. Succinate semialdehyde + NADP+ + H2O <=> Succinate + NADPH + H+ (R00714, EC 1.2.1.16, 1.2.1.79). Catalysed by succinate-semialdehyde dehydrogenase / glutarate-semialdehyde dehydrogenase: HUR95_06105.
- L-Glutamate <=> Ammonia + 2-Oxoglutarate. L-Glutamate + NAD+ + H2O <=> 2-Oxoglutarate + Ammonia + NADH + H+ (R00243, EC 1.4.1.2). Catalysed by glutamate dehydrogenase: HUR95_08790, HUR95_09420.
- L-Glutamate <=> Ammonia + 2-Oxoglutarate. L-Glutamate + NADP+ + H2O <=> 2-Oxoglutarate + Ammonia + NADPH + H+ (R00248, EC 1.4.1.13). Catalysed by glutamate synthase (NADPH) large chain: gltB (HUR95_04910).
- L-Glutamine + 2-Oxoglutarate => L-Glutamate. 2 L-Glutamate + NADP+ <=> L-Glutamine + 2-Oxoglutarate + NADPH + H+ (R00114, EC 1.4.1.13). Catalysed by glutamate synthase (NADPH) large chain: gltB.
- L-Glutamate => L-Glutamine. ATP + L-Glutamate + Ammonia <=> ADP + Orthophosphate + L-Glutamine (R00253, EC 6.3.1.2). Catalysed by glutamine synthetase: glnA (HUR95_11300), glnA (HUR95_14465).
- L-Glutamine => Ammonia + L-Glutamate. L-Glutamine + H2O <=> L-Glutamate + Ammonia (R00256, EC 3.5.1.2, 6.3.5.5). Catalysed by glutaminase: glsA (HUR95_13375); carbamoyl-phosphate synthase large subunit: carB (HUR95_05310), carB (HUR95_10345); carbamoyl-phosphate synthase small subunit: HUR95_05305, HUR95_10340; phosphoribosylformylglycinamidine synthase subunit PurQ / glutaminase: purQ (HUR95_04530).
- L-Glutamine => Carbamoyl phosphate. 2 ATP + L-Glutamine + HCO3- + H2O <=> 2 ADP + Orthophosphate + L-Glutamate + Carbamoyl phosphate (R00575, EC 6.3.5.5). Catalysed by carbamoyl-phosphate synthase large subunit: carB; carbamoyl-phosphate synthase small subunit: HUR95_05305, HUR95_10340.
- L-Glutamine => D-Glucosamine 6-phosphate. L-Glutamine + D-Fructose 6-phosphate <=> L-Glutamate + D-Glucosamine 6-phosphate (R00768, EC 2.6.1.16). Catalysed by glutamine---fructose-6-phosphate transaminase (isomerizing): glmS (HUR95_03690).
- L-Glutamine => 5-Phosphoribosylamine. 5-Phosphoribosylamine + Diphosphate + L-Glutamate <=> L-Glutamine + 5-Phospho-alpha-D-ribose 1-diphosphate + H2O (R01072, EC 2.4.2.14). Catalysed by amidophosphoribosyltransferase: purF (HUR95_04540).
- (S)-1-Pyrroline-5-carboxylate <=> L-Glutamate. (S)-1-Pyrroline-5-carboxylate + NAD+ + 2 H2O <=> L-Glutamate + NADH + H+ (R00707, EC 1.2.1.88). Catalysed by 1-pyrroline-5-carboxylate dehydrogenase: pruA (HUR95_16610).
- (S)-1-Pyrroline-5-carboxylate <=> L-Glutamate. (S)-1-Pyrroline-5-carboxylate + NADP+ + 2 H2O <=> L-Glutamate + NADPH + H+ (R00708, EC 1.2.1.88). Catalysed by 1-pyrroline-5-carboxylate dehydrogenase: pruA.
- Pyruvate => L-Alanine. L-Alanine + NAD+ + H2O <=> Pyruvate + Ammonia + NADH + H+ (R00396, EC 1.4.1.1). Catalysed by alanine dehydrogenase: ald (HUR95_02210), ald (HUR95_12770).
- L-Aspartate <=> Oxaloacetate. L-Aspartate + 2-Oxoglutarate <=> Oxaloacetate + L-Glutamate (R00355, EC 2.6.1.1). Catalysed by aspartate aminotransferase: HUR95_10180.
- L-Aspartate => Oxaloacetate. L-Aspartate + H2O + Oxygen <=> Oxaloacetate + Ammonia + Hydrogen peroxide (R00357, EC 1.4.3.16). Catalysed by L-aspartate oxidase: nadB (HUR95_03005).
- L-Asparagine => L-Aspartate. L-Asparagine + H2O <=> L-Aspartate + Ammonia (R00485, EC 3.5.1.1). Catalysed by L-asparaginase: HUR95_09425.
- L-Aspartate <=> L-Asparagine. ATP + L-Aspartate + L-Glutamine + H2O <=> AMP + Diphosphate + L-Asparagine + L-Glutamate (R00578, EC 6.3.5.4). Catalysed by asparagine synthase (glutamine-hydrolysing): asnB (HUR95_05665), asnB (HUR95_05755).
- L-Aspartate => N6-(1,2-Dicarboxyethyl)-AMP. GTP + IMP + L-Aspartate <=> GDP + Orthophosphate + N6-(1,2-Dicarboxyethyl)-AMP (R01135, EC 6.3.4.4). Catalysed by adenylosuccinate synthase: HUR95_02265.
- N6-(1,2-Dicarboxyethyl)-AMP => Fumarate. N6-(1,2-Dicarboxyethyl)-AMP <=> Fumarate + AMP (R01083, EC 4.3.2.2). Catalysed by adenylosuccinate lyase: purB (HUR95_04515).
- L-Aspartate => N-Carbamoyl-L-aspartate. Carbamoyl phosphate + L-Aspartate <=> Orthophosphate + N-Carbamoyl-L-aspartate (R01397, EC 2.1.3.2). Catalysed by aspartate carbamoyltransferase catalytic subunit: HUR95_10325.
- L-Aspartate => N-(L-Arginino)succinate. ATP + L-Citrulline + L-Aspartate <=> AMP + Diphosphate + N-(L-Arginino)succinate (R01954, EC 6.3.4.5). Catalysed by argininosuccinate synthase: HUR95_05320.
- N-(L-Arginino)succinate => Fumarate. N-(L-Arginino)succinate <=> Fumarate + L-Arginine (R01086, EC 4.3.2.1). Catalysed by argininosuccinate lyase: argH (HUR95_05325).

The pathway described above: Alanine, aspartate and glutamate metabolism - Caldalkalibacillus thermarum
KEGG pathway cthu00250
Class: Metabolism > Amino acid metabolism
